ORGLA12G0159700 targets
Oryza glaberrima, PlantRegMap

Genes with the motif in their promoter (552):
EPlOGLG00000000170, EPlOGLG00000000799, EPlOGLG00000000837, EPlOGLG00000000867, EPlOGLG00000000990, EPlOGLG00000001120, EPlOGLG00000001161, EPlOGLG00000001610, EPlOGLG00000002041, EPlOGLG00000002362, EPlOGLG00000002405, EPlOGLG00000002483, EPlOGLG00000002528, EPlOGLG00000002529, EPlOGLG00000002928, EPlOGLG00000003048, EPlOGLG00000003225, EPlOGLG00000003428, EPlOGLG00000003633, EPlOGLG00000003766, EPlOGLG00000003906, EPlOGLG00000003960, EPlOGLG00000003976, EPlOGLG00000004023, EPlOGLG00000004279,
EPlOGLG00000005063, EPlOGLG00000005136, EPlOGLG00000005163, EPlOGLG00000005286, EPlOGLG00000005536, EPlOGLG00000005554, EPlOGLG00000006560, EPlOGLG00000006781, EPlOGLG00000006874, EPlOGLG00000006929, EPlOGLG00000007406, EPlOGLG00000007510, EPlOGLG00000007580, EPlOGLG00000007880, EPlOGLG00000007992, EPlOGLG00000008067, EPlOGLG00000008095, EPlOGLG00000008148, EPlOGLG00000008207, EPlOGLG00000008460, EPlOGLG00000008587, EPlOGLG00000008678, EPlOGLG00000008801, EPlOGLG00000008830, EPlOGLG00000008842,
EPlOGLG00000008855, EPlOGLG00000008918, EPlOGLG00000009044, EPlOGLG00000009140, EPlOGLG00000009473, EPlOGLG00000009895, EPlOGLG00000010214, EPlOGLG00000010302, EPlOGLG00000010518, EPlOGLG00000010542, EPlOGLG00000010589, EPlOGLG00000010590, EPlOGLG00000010594, EPlOGLG00000010673, EPlOGLG00000010944, EPlOGLG00000011392, EPlOGLG00000011883, EPlOGLG00000011950, EPlOGLG00000012323, EPlOGLG00000012667, EPlOGLG00000013524, EPlOGLG00000013562, EPlOGLG00000014343, EPlOGLG00000014605, EPlOGLG00000014658,
EPlOGLG00000015062, EPlOGLG00000015063, EPlOGLG00000015894, EPlOGLG00000016124, EPlOGLG00000016363, EPlOGLG00000017030, EPlOGLG00000017522, EPlOGLG00000017730, EPlOGLG00000017807, EPlOGLG00000017937, EPlOGLG00000018338, EPlOGLG00000018622, EPlOGLG00000018631, EPlOGLG00000018839, EPlOGLG00000018870, EPlOGLG00000019092, EPlOGLG00000019122, EPlOGLG00000019142, EPlOGLG00000019205, EPlOGLG00000019266, EPlOGLG00000019386, EPlOGLG00000019570, EPlOGLG00000019652, EPlOGLG00000019877, EPlOGLG00000020195,
EPlOGLG00000020667, EPlOGLG00000021116, EPlOGLG00000021365, EPlOGLG00000021416, EPlOGLG00000021484, EPlOGLG00000021526, EPlOGLG00000021541, EPlOGLG00000021548, EPlOGLG00000021560, EPlOGLG00000021565, EPlOGLG00000021580, EPlOGLG00000021587, EPlOGLG00000021588, EPlOGLG00000021591, EPlOGLG00000021601, EPlOGLG00000021620, EPlOGLG00000021625, EPlOGLG00000021628, EPlOGLG00000021637, EPlOGLG00000021641, EPlOGLG00000021652, EPlOGLG00000021653, EPlOGLG00000021658, EPlOGLG00000022165, EPlOGLG00000022551,
EPlOGLG00000022668, EPlOGLG00000022725, EPlOGLG00000022752, EPlOGLG00000022983, EPlOGLG00000023018, EPlOGLG00000023019, EPlOGLG00000023020, EPlOGLG00000023021, EPlOGLG00000023022, EPlOGLG00000023030, EPlOGLG00000023417, EPlOGLG00000023522, EPlOGLG00000023652, EPlOGLG00000023711, EPlOGLG00000023741, EPlOGLG00000023898, EPlOGLG00000023941, EPlOGLG00000023990, EPlOGLG00000024086, EPlOGLG00000024118, EPlOGLG00000024186, EPlOGLG00000024199, EPlOGLG00000024230, EPlOGLG00000024321, EPlOGLG00000024423,
EPlOGLG00000024447, EPlOGLG00000024532, EPlOGLG00000024592, EPlOGLG00000024891, EPlOGLG00000025116, EPlOGLG00000025270, EPlOGLG00000025274, EPlOGLG00000025304, EPlOGLG00000025368, EPlOGLG00000025443, EPlOGLG00000025473, EPlOGLG00000025700, EPlOGLG00000025772, EPlOGLG00000025796, EPlOGLG00000025809, EPlOGLG00000026198, EPlOGLG00000026316, EPlOGLG00000026351, EPlOGLG00000026882, EPlOGLG00000026927, EPlOGLG00000026954, EPlOGLG00000026955, EPlOGLG00000026956, EPlOGLG00000026978, EPlOGLG00000027033,
EPlOGLG00000027081, EPlOGLG00000027394, EPlOGLG00000027595, EPlOGLG00000027648, EPlOGLG00000027675, EPlOGLG00000027970, EPlOGLG00000028041, EPlOGLG00000028461, EPlOGLG00000028489, EPlOGLG00000028494, EPlOGLG00000028955, EPlOGLG00000028967, EPlOGLG00000029071, EPlOGLG00000029223, EPlOGLG00000029458, EPlOGLG00000029463, EPlOGLG00000029782, EPlOGLG00000029826, EPlOGLG00000030290, EPlOGLG00000030309, EPlOGLG00000030440, EPlOGLG00000030758, EPlOGLG00000030811, EPlOGLG00000031929, EPlOGLG00000032076,
EPlOGLG00000032098, EPlOGLG00000032177, EPlOGLG00000032240, EPlOGLG00000032247, EPlOGLG00000032400, EPlOGLG00000032744, EPlOGLG00000032819, EPlOGLG00000033296, EPlOGLG00000033541, EPlOGLG00000033634, EPlOGLG00000033757, EPlOGLG00000033837, EPlOGLG00000033963, EPlOGLG00000034029, EPlOGLG00000034048, EPlOGLG00000034111, EPlOGLG00000034115, EPlOGLG00000034166, EPlOGLG00000034471, EPlOGLG00000034472, EPlOGLG00000034563, EPlOGLG00000034617, EPlOGLG00000034697, EPlOGLG00000034728, EPlOGLG00000034783,
EPlOGLG00000034788, EPlOGLG00000034821, EPlOGLG00000034851, EPlOGLG00000034955, EPlOGLG00000035428, EPlOGLG00000035554, EPlOGLG00000035648, EPlOGLG00000035891, EPlOGLG00000035902, EPlOGLG00000035903, EPlOGLG00000035908, EPlOGLG00000035912, EPlOGLG00000035916, EPlOGLG00000035920, EPlOGLG00000036033, EPlOGLG00000036188, EPlOGLG00000036195, EPlOGLG00000036230, EPlOGLG00000036561, EPlOGLG00000036615, EPlOGLG00000036857, EPlOGLG00000036881, EPlOGLG00000037098, EPlOGLG00000037134, EPlOGLG00000037152,
EPlOGLG00000037408, EPlOGLG00000037409, EPlOGLG00000037529, EPlOGLG00000037693, EPlOGLG00000037847, EPlOGLG00000037848, EPlOGLG00000038074, EPlOGLG00000038088, EPlOGLG00000038616, EPlOGLG00000038650, EPlOGLG00000038773, EPlOGLG00000039184, EPlOGLG00000039292, EPlOGLG00000039589, EPlOGLG00000039665, EPlOGLG00000040498, EPlOGLG00000040573, EPlOGLG00000040708, EPlOGLG00000040813, EPlOGLG00000041085, ORGLA01G0001800, ORGLA01G0017900, ORGLA01G0019000, ORGLA01G0034700, ORGLA01G0046000,
ORGLA01G0049900, ORGLA01G0071100, ORGLA01G0080000, ORGLA01G0096700, ORGLA01G0102800, ORGLA01G0113300, ORGLA01G0124000, ORGLA01G0135800, ORGLA01G0140000, ORGLA01G0140900, ORGLA01G0141000, ORGLA01G0149800, ORGLA01G0153100, ORGLA01G0155300, ORGLA01G0160100, ORGLA01G0167400, ORGLA01G0175900, ORGLA01G0193400, ORGLA01G0214900, ORGLA01G0238700, ORGLA01G0242100, ORGLA01G0250100, ORGLA01G0253900, ORGLA01G0272700, ORGLA01G0301700,
ORGLA01G0303900, ORGLA01G0308800, ORGLA01G0314900, ORGLA01G0330100, ORGLA01G0393200, ORGLA01G0393800, ORGLA01G0396700, ORGLA01G0397400, ORGLA01G0398800, ORGLA01G0400600, ORGLA01G0406000, ORGLA02G0035100, ORGLA02G0038200, ORGLA02G0085100, ORGLA02G0095800, ORGLA02G0101900, ORGLA02G0117300, ORGLA02G0155300, ORGLA02G0157100, ORGLA02G0160200, ORGLA02G0162400, ORGLA02G0191800, ORGLA02G0256900, ORGLA02G0263600, ORGLA02G0292700,
ORGLA02G0327200, ORGLA02G0347600, ORGLA02G0352000, ORGLA03G0004100, ORGLA03G0024200, ORGLA03G0035600, ORGLA03G0044200, ORGLA03G0052000, ORGLA03G0053800, ORGLA03G0058100, ORGLA03G0062500, ORGLA03G0070400, ORGLA03G0087800, ORGLA03G0088400, ORGLA03G0112500, ORGLA03G0118500, ORGLA03G0119800, ORGLA03G0150100, ORGLA03G0150900, ORGLA03G0154800, ORGLA03G0156700, ORGLA03G0157400, ORGLA03G0161700, ORGLA03G0166500, ORGLA03G0170100,
ORGLA03G0182200, ORGLA03G0184000, ORGLA03G0193500, ORGLA03G0194900, ORGLA03G0198000, ORGLA03G0202100, ORGLA03G0203100, ORGLA03G0207800, ORGLA03G0211800, ORGLA03G0212600, ORGLA03G0221400, ORGLA03G0251000, ORGLA03G0273500, ORGLA03G0275100, ORGLA03G0281700, ORGLA03G0293500, ORGLA03G0296800, ORGLA03G0311400, ORGLA03G0357400, ORGLA03G0372600, ORGLA04G0015700, ORGLA04G0016500, ORGLA04G0028800, ORGLA04G0044000, ORGLA04G0052500,
ORGLA04G0060400, ORGLA04G0076500, ORGLA04G0077800, ORGLA04G0079900, ORGLA04G0093000, ORGLA04G0128900, ORGLA04G0135800, ORGLA04G0138200, ORGLA04G0143100, ORGLA04G0148900, ORGLA04G0157600, ORGLA04G0186000, ORGLA04G0186600, ORGLA04G0188800, ORGLA04G0193800, ORGLA04G0225700, ORGLA04G0228100, ORGLA04G0232500, ORGLA04G0233200, ORGLA04G0234400, ORGLA04G0234700, ORGLA04G0237700, ORGLA04G0248200, ORGLA04G0271100, ORGLA04G0276100,
ORGLA04G0277100, ORGLA05G0008700, ORGLA05G0024900, ORGLA05G0032000, ORGLA05G0033300, ORGLA05G0046700, ORGLA05G0052300, ORGLA05G0055200, ORGLA05G0057100, ORGLA05G0061700, ORGLA05G0062600, ORGLA05G0079900, ORGLA05G0085200, ORGLA05G0087800, ORGLA05G0094400, ORGLA05G0102200, ORGLA05G0113700, ORGLA05G0118100, ORGLA05G0118200, ORGLA05G0119600, ORGLA05G0142200, ORGLA05G0153000, ORGLA05G0163100, ORGLA05G0199900, ORGLA05G0232000,
ORGLA05G0243200, ORGLA05G0248400, ORGLA06G0020000, ORGLA06G0027500, ORGLA06G0030800, ORGLA06G0037300, ORGLA06G0037800, ORGLA06G0045900, ORGLA06G0103400, ORGLA06G0126600, ORGLA06G0127700, ORGLA06G0153600, ORGLA06G0157300, ORGLA06G0167100, ORGLA06G0210800, ORGLA06G0227900, ORGLA06G0300700, ORGLA06G0301800, ORGLA07G0017400, ORGLA07G0026900, ORGLA07G0037200, ORGLA07G0037500, ORGLA07G0037600, ORGLA07G0040400, ORGLA07G0045100,
ORGLA07G0057600, ORGLA07G0067200, ORGLA07G0084000, ORGLA07G0101200, ORGLA07G0115200, ORGLA07G0119100, ORGLA07G0124800, ORGLA07G0152900, ORGLA07G0159200, ORGLA07G0163300, ORGLA07G0191600, ORGLA07G0208000, ORGLA07G0210800, ORGLA07G0234300, ORGLA07G0251000, ORGLA07G0259000, ORGLA07G0268600, ORGLA07G0268700, ORGLA08G0023900, ORGLA08G0078100, ORGLA08G0080900, ORGLA08G0082700, ORGLA08G0090600, ORGLA08G0095300, ORGLA08G0096700,
ORGLA08G0098500, ORGLA08G0150700, ORGLA08G0162600, ORGLA08G0169300, ORGLA08G0195000, ORGLA09G0002700, ORGLA09G0020400, ORGLA09G0052700, ORGLA09G0088200, ORGLA09G0089200, ORGLA09G0099800, ORGLA09G0101400, ORGLA09G0113300, ORGLA09G0118800, ORGLA09G0164900, ORGLA09G0166900, ORGLA09G0176700, ORGLA10G0003500, ORGLA10G0004100, ORGLA10G0011800, ORGLA10G0047400, ORGLA10G0066200, ORGLA10G0076700, ORGLA10G0087500, ORGLA10G0097100,
ORGLA10G0102600, ORGLA10G0107200, ORGLA10G0123200, ORGLA10G0130900, ORGLA10G0134800, ORGLA10G0138900, ORGLA10G0145800, ORGLA10G0150000, ORGLA11G0026100, ORGLA11G0042800, ORGLA11G0055500, ORGLA11G0055600, ORGLA11G0068200, ORGLA11G0068400, ORGLA11G0093900, ORGLA11G0096600, ORGLA11G0126800, ORGLA11G0141700, ORGLA11G0150000, ORGLA11G0154000, ORGLA11G0155300, ORGLA11G0187700, ORGLA11G0206000, ORGLA11G0211500, ORGLA11G0221600,
ORGLA11G0222900, ORGLA12G0002700, ORGLA12G0004000, ORGLA12G0006000, ORGLA12G0012800, ORGLA12G0019200, ORGLA12G0029300, ORGLA12G0061700, ORGLA12G0062200, ORGLA12G0072100, ORGLA12G0076300, ORGLA12G0076900, ORGLA12G0077800, ORGLA12G0080900, ORGLA12G0083800, ORGLA12G0094500, ORGLA12G0100500, ORGLA12G0110900, ORGLA12G0124600, ORGLA12G0149700, ORGLA12G0175100, ORGLA12G0175600, ORGLA12G0175700, ORGLA12G0176000, ORGLA12G0191400,
ORGLA12G0197100, ORGLA12G0197200
